Organism: Bacillus zhangzhouensis. Proteins placed by automatic annotation (unreviewed entries).

Member: glucuronate isomerase (EC 5.3.1.12). Genes: uxaC (BA70_00745, A0A081LFX5)
  D-glucuronate = D-fructuronate [RHEA:13049]
  aldehydo-D-galacturonate = keto-D-tagaturonate [RHEA:27702]

Pathway: pentose and glucuronate interconversion (carbohydrate metabolism) in Bacillus zhangzhouensis.
